Clusters of the STRING functional association network
Organism: Methylococcus capsulatus str. Bath

Biotin biosynthesis: bioA, bioB, bioF, bioH, bioC, bioD
Thiamine diphosphate metabolic process, and NUDIX hydrolase domain: MCA_RS01640, thiD, thiS, nnrD, MCA_RS07735, MCA_RS08260, rppH, thiC, thiO, thiE
Thiamine diphosphate metabolic process: thiD, thiS, thiC, thiO, thiE
NUDIX hydrolase domain, and ATP-dependent RNA helicase DEAD-box, conserved site: MCA_RS01640, nnrD, MCA_RS07735, MCA_RS08260, rppH
Pteridine-containing compound biosynthetic process, and dTTP metabolic process: MCA_RS01090, folE, MCA_RS10700, folK-1, folP, folE2, folC, MCA_RS12395, lgt, thyA, folA, folK-2, folB
GTP cyclohydrolase I activity, and Alkaline-phosphatase-like, core domain superfamily: MCA_RS01090, folE, MCA_RS10700, folE2, MCA_RS12395
Ribosome: rpmE, fusA-1, rpmI, rplT, rplM, rpsI, ctc, tuf-1, rplK, rplA, rplJ, rplL, rpoB, rpoC, rpsO, rpsA, rpmF, rplI, rpsR, rpsF, rpsT, rpmB, rpmG, rplQ, rpoA, rpsD, rpsK, rpsM, rpmJ, secY, rplO, rpmD, rpsE, rplR, rplF, rpsH, rpsN, rplE, rplX, rplN, rpsQ, rpmC, rplP, rpsC, rplV, rpsS, rplB, rplW, rplD, rplC, rpsJ, tuf-2, fusA-2, rpsG, rpsL, rpsU, rpmH
Mixed, incl. ATPase, AAA-type, core, and NAD synthase: hflD, MCA_RS08745, coaX, birA, MCA_RS08760, trmU, nudJ, MCA_RS08785, clpS, clpA
Mixed, incl. Transcriptional repressor, C-terminal, and Coenzyme A biosynthesis: MCA_RS08745, coaX, birA, MCA_RS08760, nudJ
Ribosome: rplM, rpsI, ctc, rplK, rplA, rplJ, rplL, rpoB, rpoC, rpsO, rpsA, rplI, rpsR, rpsF, rplQ, rpoA, rpsD, rpsK, rpsM, rpmJ, secY, rplO, rpmD, rpsE, rplR, rplF, rpsH, rpsN, rplE, rplX, rplN, rpsQ, rpmC, rplP, rpsC, rplV, rpsS, rplB, rplW, rplD, rplC, rpsJ, tuf-2, fusA-2, rpsG, rpsL
Mixed, incl. Fatty acid biosynthesis, and ACP-like superfamily: nifV, MCA_RS04490, MCA_RS04495, MCA_RS04510, MCA_RS04515, MCA_RS04520, MCA_RS04525, MCA_RS04530, MCA_RS04535, MCA0923, MCA_RS04540, MCA_RS04545, MCA_RS04550, fabG, MCA_RS04560, MCA_RS04930, accB, accC, ybgC, MCA_RS06110, fabI, MCA_RS07350, MCA_RS07355, MCA_RS07360, MCA_RS07365, MCA_RS07495, MCA_RS07725, accA, MCA_RS09250, MCA_RS16050, MCA_RS09750, pilZ, tmk, mltG, pabC, fabF, acpP, fabD, fabH-1, maf-2, acs, MCA_RS10300, accD, fabA, fabB, MCA_RS14625, MCA_RS14630, MCA_RS14635
Fatty acid biosynthesis, and ACP-like superfamily: nifV, MCA_RS04930, accB, accC, ybgC, MCA_RS06110, fabI, MCA_RS07495, MCA_RS07725, accA, MCA_RS09250, MCA_RS16050, MCA_RS09750, pilZ, tmk, mltG, pabC, fabF, acpP, fabG, fabD, fabH-1, maf-2, acs, MCA_RS10300, accD, fabA, fabB
Fatty acid biosynthesis, and ACP-like superfamily: nifV, MCA_RS04930, accB, accC, ybgC, MCA_RS06110, fabI, MCA_RS07495, MCA_RS07725, accA, MCA_RS09250, fabF, acpP, fabG, fabD, fabH-1, acs, MCA_RS10300, accD, fabA, fabB
Fatty acid biosynthesis, and ACP-like superfamily: MCA_RS04930, ybgC, MCA_RS06110, fabI, MCA_RS07495, MCA_RS07725, MCA_RS09250, fabF, acpP, fabG, fabD, fabH-1, MCA_RS10300, fabA, fabB
Fatty acid synthase activity: fabI, fabF, fabG, fabD, fabH-1, fabB
Ribosome: rplM, rpsI, ctc, rpsO, rplI, rpsR, rpsF, rplQ, rpoA, rpsD, rpsK, rpsM, rpmJ, secY, rplO, rpmD, rpsE, rplR, rplF, rpsH, rpsN, rplE, rplX, rplN, rpsQ, rpmC, rplP, rpsC, rplV, rpsS, rplB, rplW, rplD, rplC, rpsJ, tuf-2, fusA-2, rpsG, rpsL
AMP-binding enzyme, and Acyl transferase: MCA_RS04930, MCA_RS06110, MCA_RS07495, MCA_RS07725, MCA_RS09250, MCA_RS10300
Ribosome: rplM, rpsI, rpsO, rplQ, rpoA, rpsD, rpsK, rpsM, rpmJ, secY, rplO, rpmD, rpsE, rplR, rplF, rpsH, rpsN, rplE, rplX, rplN, rpsQ, rpmC, rplP, rpsC, rplV, rpsS, rplB, rplW, rplD, rplC, rpsJ, fusA-2, rpsG, rpsL
CoA carboxylase activity, and CoA-ligase activity: nifV, accB, accC, accA, acs, accD
Mixed, incl. dTTP metabolic process, and Aminotransferase class IV: MCA_RS09750, pilZ, tmk, mltG, pabC
rRNA-binding, and RNA polymerase: rplQ, rpoA, rpsD, rpsK, rpsM, secY, rplO, rpmD, rpsE, rplR, rplF, rpsH, rpsN, rplE, rplX, rplN, rpsQ, rpmC, rplP, rpsC, rplV, rpsS, rplB, rplW, rplD, rplC, rpsJ
Mixed, incl. Beta-ketoacyl synthase, N-terminal, and NodB homology domain: MCA_RS04490, MCA_RS04495, MCA_RS04510, MCA_RS04515, MCA_RS04520, MCA_RS04525, MCA_RS04530, MCA_RS04540, MCA_RS04545, MCA_RS04550, fabG, MCA_RS07350, MCA_RS07355, MCA_RS07360, MCA_RS07365
Mixed, incl. RutC-like superfamily, and FAD-binding domain: MCA_RS04510, MCA_RS07350, MCA_RS07355, MCA_RS07360, MCA_RS07365
rRNA-binding: secY, rplO, rpmD, rpsE, rplR, rplF, rpsH, rpsN, rplE, rplX, rplN, rpsQ, rpmC, rplP, rpsC, rplV, rpsS, rplB, rplW, rplD, rplC, rpsJ
Mixed, incl. Beta-ketoacyl synthase, N-terminal, and Acyl carrier activity: MCA_RS04490, MCA_RS04495, MCA_RS04540, MCA_RS04545, MCA_RS04550, fabG
rRNA-binding: rpsQ, rplP, rpsC, rplV, rpsS, rplB, rplW, rplD, rplC, rpsJ
Glycerophospholipid metabolism, and glycyl-tRNA aminoacylation: dgkA, MCA_RS00910, MCA_RS01405, MCA_RS01840, uppS, cdsA, rseP, psd, pgpA, pgsA, plsX, speA, MCA_RS10025, glyQ, glyS, MCA_RS10045, pssA, gpsA, plsY, MCA_RS15030
Mixed, incl. Phospholipid metabolism, and glycyl-tRNA aminoacylation: dgkA, MCA_RS00910, MCA_RS01405, plsX, speA, MCA_RS10025, glyQ, glyS, MCA_RS10045, gpsA, plsY
Large ribosomal subunit, and Nucleotide-binding alpha-beta plait domain superfamily: rplV, rplB, rplW, rplD, rplC
Phospholipid metabolism: dgkA, plsX, MCA_RS10045, gpsA, plsY
CDP-alcohol phosphatidyltransferase, and Phospholipid metabolism: MCA_RS01840, psd, pgpA, pgsA, pssA, MCA_RS15030
Mixed, incl. tRNA threonylcarbamoyladenosine modification, and Chromosome segregation: MCA_RS02710, MCA_RS02775, MCA_RS02780, MCA_RS02790, ald, tsaE, cmk, alr, rluB, scpB, scpA, MCA_RS10815, MCA_RS10820, tsaB, MCA_RS11140, rimI, smc, tsaC, der, gcp
tRNA threonylcarbamoyladenosine modification, and Alanine metabolic process: ald, tsaE, alr, tsaB, rimI, tsaC, gcp
Chromosome segregation, and Pseudouridine synthase, RsuA/RluB/E/F: rluB, scpB, scpA, MCA_RS10815, MCA_RS10820, smc
Mixed, incl. Nicotinate and nicotinamide metabolism, and Metalloprotease TldD/E, central domain: MCA_RS01850, MCA_RS01855, nadA, rlmH, maf-1, cafA, MCA_RS01880, MCA_RS01885, tldD, pmbA, MCA_RS01905, thpR, nadE, MCA_RS05375, MCA_RS05380, nadB, cobB-2, yhbY, nadK, recN, MCA_RS09145, MCA_RS09150, nadD, rsfS, MCA_RS13505, MCA_RS13510, MCA_RS13515, pntB, pntA, nadC
Nicotinate and nicotinamide metabolism, and RecF/RecN/SMC, N-terminal: nadA, nadE, nadB, cobB-2, yhbY, nadK, recN, MCA_RS09145, MCA_RS09150, nadD, rsfS, MCA_RS13505, MCA_RS13510, MCA_RS13515, pntB, pntA, nadC
Mixed, incl. NAD(P)+ transhydrogenase activity, and NAD biosynthetic process: nadE, cobB-2, yhbY, nadD, rsfS, pntB, pntA
Mixed, incl. K Homology domain, type 2, and Small ribosomal subunit: rpsQ, rplP, rpsC, rpsS, rpsJ
NAD biosynthetic process, and NADH metabolic process: nadA, nadB, MCA_RS13505, MCA_RS13510, MCA_RS13515, nadC
Mixed, incl. Maf-like protein, and Ribonuclease E/G: MCA_RS01850, MCA_RS01855, rlmH, maf-1, cafA
